# RNA biosynthesis > transcriptional regulation > transcription factor (AS2/LOB)

Organism: Utricularia gibba
Source: MapMan bin assignment (PLAZA 5.0)

Genes assigned to this bin (43):
unitig_8.g3306, unitig_0.g1297, unitig_52.g17145, unitig_22.g6669, unitig_26.g10192, unitig_21.g20480, unitig_52.g17239, unitig_37.g12740, unitig_32.g11757, unitig_736.g22371, unitig_52.g17352, unitig_52.g17147, unitig_699.g19442, unitig_52.g17143, unitig_27.g25189, unitig_0.g1427, unitig_52.g17144, unitig_0.g1298, unitig_8.g3001, unitig_52.g17146, unitig_26.g10258, unitig_32.g10743, unitig_748.g7262, unitig_578.g16141, unitig_8.g3257,
unitig_747.g21834, unitig_37.g12891, unitig_699.g19885, unitig_736.g22656, unitig_699.g19488, unitig_736.g22557, unitig_747.g21200, unitig_46.g18580, unitig_62.g23713, unitig_899.g14428, unitig_52.g17133, unitig_37.g12424, unitig_52.g17590, unitig_748.g8598, unitig_899.g14512, unitig_32.g10742, unitig_749.g13495, unitig_21.g20964

Identifier: 15.5.24
Parent bin: RNA biosynthesis > transcriptional regulation
